Organism: Providencia heimbachae ATCC 35613. Proteins placed by automatic annotation (unreviewed entries).

Member: pyruvate, water dikinase (EC 2.7.9.2). Genes: M998_0533 (A0A1B7K223)
  pyruvate + ATP + H2O = phosphoenolpyruvate + AMP + phosphate + 2 H(+) [RHEA:11364]
Member: glucose-6-phosphate isomerase (EC 5.3.1.9). Genes: pgi (M998_2542, A0A1B7JR64)
  alpha-D-glucose 6-phosphate = beta-D-fructose 6-phosphate [RHEA:11816]
Member: triose-phosphate isomerase (EC 5.3.1.1). Genes: tpiA (M998_2018, A0A1B7JUY2)
  D-glyceraldehyde 3-phosphate = dihydroxyacetone phosphate [RHEA:18585]
Member: phosphoenolpyruvate carboxykinase (ATP) (EC 4.1.1.49). Genes: pckA (M998_2228, A0A1B7JTU9)
  oxaloacetate + ATP = phosphoenolpyruvate + ADP + CO2 [RHEA:18617]

Pathway: gluconeogenesis (carbohydrate biosynthesis) in Providencia heimbachae ATCC 35613.
